SERPINB4
Organism: Homo sapiens
Evidence: text mining, prediction, high-throughput screens or automatic expansion of pathway diagrams; not curated as such by hand
Identifier: P48594
Protein name: Serpin B4

Text-mined or predicted regulation:
STAT6 (Signal transducer and activator of transcription 6) induces transcription of SERPINB4 [GEREDB; PMID 12421571, 15677460]
STAT1 (Signal transducer and activator of transcription 1-alpha/beta) induces transcription of SERPINB4 [GEREDB, PAZAR, DoRothEA confidence D; PMID 15677460]
Transcription factors without a cited paper, each regulates transcription of SERPINB4: STAT3 [ENCODE-proximal]